Pentose and glucuronate interconversions - Thiolapillus brandeum
KEGG pathway tbn00040
Organism: Thiolapillus brandeum (Prokaryotes > Bacteria > other Gammaproteobacteria > Thiolapillus)
Derived from the reference map by orthology, which does not show that the pathway is active here.
Class: Metabolism > Carbohydrate metabolism

[Reactions]
* UDP-glucose <=> UDP-glucuronate. UDP-glucose + H2O + 2 NAD+ <=> UDP-glucuronate + 2 NADH + 2 H+ (R00286, EC 1.1.1.22). Catalysed by UDPglucose 6-dehydrogenase: TBH_C0734.
* D-Glucose 1-phosphate => UDP-glucose. UTP + D-Glucose 1-phosphate <=> Diphosphate + UDP-glucose (R00289, EC 2.7.7.9). Catalysed by UTP--glucose-1-phosphate uridylyltransferase: TBH_C1956.
* D-Ribulose 5-phosphate <=> D-Xylulose 5-phosphate (R01529, EC 5.1.3.1). Catalysed by ribulose-phosphate 3-epimerase: rpe (TBH_C0051).
* D-Ribulose <=> D-Ribulose 5-phosphate. ATP + D-Ribulose <=> ADP + D-Ribulose 5-phosphate (R01526, EC 2.7.1.47). Catalysed by D-ribulokinase: TBH_C1185.
